1-deoxy-D-xylulose 5-phosphate biosynthesis in Candidatus Pantoea floridensis

Class: Metabolic intermediate biosynthesis. Proteins placed by automatic annotation (unreviewed entries).

Sub-pathway: 1-deoxy-D-xylulose 5-phosphate from D-glyceraldehyde 3-phosphate and pyruvate
Step 1 of 1: 1-deoxy-D-xylulose-5-phosphate synthase (EC 2.2.1.7). Genes: dxs (SAMN06273570_0847, A0A286BQV6)
  D-glyceraldehyde 3-phosphate + pyruvate + H(+) = 1-deoxy-D-xylulose 5-phosphate + CO2 [RHEA:12605]
